# Protein biosynthesis > ribosome biogenesis > large ribosomal subunit (LSU) > LSU proteome > component RPL13

Organism: Daucus carota
Source: MapMan bin assignment (PLAZA 5.0)

Genes assigned to this bin (2):
- DCAR_008999
- DCAR_020398

Identifier: 17.1.2.1.13
Parent bin: Protein biosynthesis > ribosome biogenesis > large ribosomal subunit (LSU) > LSU proteome
